PD-L1 expression and PD-1 checkpoint pathway in cancer - Rhinopithecus bieti (black snub-nosed monkey)
KEGG pathway rbb05235
Organism: Rhinopithecus bieti (black snub-nosed monkey) (Eukaryotes > Animals > Mammals > Primates)
Derived from the reference map by orthology, which does not show that the pathway is active here.
Class: Human Diseases > Cancer: overview

Interactions and regulation (reference wiring, genes placed by orthology)
- Key: -> activation, -| inhibition, => induced expression, =| repressed expression, --- binding, -+- dissociation, ..> indirect effect, -/- lost interaction, ... state change.
- HIF1A => CD274
- EGF -> EGFR
- EGFR -> HRAS/KRAS/NRAS; PIK3CA group (PIK3CA, PIK3CD, PIK3CB, PIK3R2, PIK3R3, PIK3R1)
- PIK3CA group -> Phosphatidylinositol-3,4,5-trisphosphate
- Phosphatidylinositol-3,4,5-trisphosphate -> AKT3/AKT1/AKT2
- AKT3/AKT1/AKT2 -> CHUK/IKBKB/IKBKG (phosphorylation)
- AKT3/AKT1/AKT2 -> MTOR (indirect effect)
- MTOR -> RPS6KB2/RPS6KB1 (phosphorylation)
- CHUK/IKBKB/IKBKG phosphorylates NFKBIB/NFKBIA/NFKBIE
- NFKBIB/NFKBIA/NFKBIE -+- NFKB1/RELA
- NFKB1/RELA => CD274
- HRAS/KRAS/NRAS -> RAF1
- RAF1 -> MAP2K1/MAP2K2 (phosphorylation)
- MAP2K1/MAP2K2 -> MAPK3/MAPK1 (phosphorylation)
- MAPK3/MAPK1 -> FOS/JUN
- FOS/JUN => CD274
- EML4/ALK -> HRAS/KRAS/NRAS; PIK3CA group
- PTEN -/- Phosphatidylinositol-3,4,5-trisphosphate
- IFNG -> IFNGR1/IFNGR2
- IFNGR1/IFNGR2 -> HRAS/KRAS/NRAS; PIK3CA group; JAK1/108523026 [JAK2]
- JAK1/108523026 [JAK2] -> STAT1/STAT3 (phosphorylation)
- STAT1/STAT3 => CD274
- TLR2/TLR4/TLR9 -> the complex of MYD88 + TIRAP; the complex of TICAM1 + TICAM2
- the complex of MYD88 + TIRAP -> TRAF6 (indirect effect)
- TRAF6 -> MAP2K1/MAP2K2 (indirect effect)
- MAPK3/MAPK1 -> NFATC1/NFATC2/NFATC3
- NFATC1/NFATC2/NFATC3 => CD274
- the complex of TICAM1 + TICAM2 -> CHUK/IKBKB/IKBKG (indirect effect)
- NFKB1/RELA -+- NFKBIB/NFKBIA/NFKBIE
- CD274 -> PDCD1
- PDCD1 --- PTPN6/PTPN11
- PTPN6/PTPN11 => BATF3/BATF/BATF2 (indirect effect)
- PTPN6/PTPN11 -| CSNK2A2/CSNK2A1/CSNK2B (indirect effect)
- PTPN6/PTPN11 -| PRKCQ
- PTPN6/PTPN11 -| PIK3CA group; ZAP70; MAPK3/MAPK1 (dephosphorylation)
- CSNK2A2/CSNK2A1/CSNK2B -| PTEN
- PTEN -| Phosphatidylinositol-3,4,5-trisphosphate (dephosphorylation)
- ZAP70 -> LAT (phosphorylation)
- LAT --- PLCG1
- PLCG1 -> D-myo-Inositol 1,4,5-trisphosphate; Diacylglycerol
- Diacylglycerol -> RASGRP1
- RASGRP1 -> HRAS/KRAS/NRAS
- MAPK3/MAPK1 -> FOS/JUN (phosphorylation)
- AKT3/AKT1/AKT2 -> JUN
- JUN -> FOS/JUN
- PRKCQ -> NFKB1/RELA
- CD4 --- LCK
- LCK -> ZAP70 (phosphorylation)
- CD247 -> PIK3CA group (indirect effect)
- CD247 -> MAP3K3
- MAP3K3 -> MAP2K3; MAP2K6 (phosphorylation)
- MAP2K6 -> MAPK14 group (MAPK14, MAPK13, MAPK12, MAPK11) (phosphorylation)
- MAP2K3 -> MAPK14 group (phosphorylation)
- Calcium cation -> PPP3CB group (PPP3CB, PPP3CC, PPP3R2, 108542795 [PPP3C]); RASGRP1
- PPP3CB group -> NFATC2/NFATC1/NFATC3 (dephosphorylation)
- CD28 -> PIK3CA group; PRKCQ

Genes
- PIK3CA (108532960): LOW QUALITY PROTEIN: phosphatidylinositol 4,5-bisphosphate 3-kinase catalytic subunit alpha isoform [K00922; EC 2.7.1.153]
- PIK3CD (108539355): phosphatidylinositol 4,5-bisphosphate 3-kinase catalytic subunit delta isoform isoform X1 [K00922; EC 2.7.1.153]
- PIK3CB (108544591): LOW QUALITY PROTEIN: phosphatidylinositol 4,5-bisphosphate 3-kinase catalytic subunit beta isoform [K00922; EC 2.7.1.153]
- PTEN (108527540): phosphatidylinositol 3,4,5-trisphosphate 3-phosphatase and dual-specificity protein phosphatase PTEN isoform X1 [K01110; EC 3.1.3.16, 3.1.3.48, 3.1.3.67]
- PLCG1 (108519825): 1-phosphatidylinositol 4,5-bisphosphate phosphodiesterase gamma-1 isoform X1 [K01116; EC 3.1.4.11]
- NFKB1 (108532817): nuclear factor NF-kappa-B p105 subunit isoform X1 [K02580]
- NFKBIB (108539021): NF-kappa-B inhibitor beta isoform X1 [K02581]
- PIK3R2 (108534276): phosphatidylinositol 3-kinase regulatory subunit beta [K02649]
- PIK3R3 (108535636): phosphatidylinositol 3-kinase regulatory subunit gamma isoform X1 [K02649]
- PIK3R1 (108541175): phosphatidylinositol 3-kinase regulatory subunit alpha isoform X1 [K02649]
- HRAS (108543525): GTPase HRas isoform X1 [K02833]
- CSNK2A2 (108533896): casein kinase II subunit alpha' isoform X1 [K03097; EC 2.7.11.1]
- CSNK2A1 (108544543): casein kinase II subunit alpha isoform X1 [K03097; EC 2.7.11.1]
- CSNK2B (108520243): casein kinase II subunit beta isoform X1 [K03115]
- TRAF6 (108535559): TNF receptor-associated factor 6 isoform X1 [K03175; EC 2.3.2.27]
- PPP3CB (108516875): serine/threonine-protein phosphatase 2B catalytic subunit beta isoform isoform X1 [K04348; EC 3.1.3.16]
- PPP3CC (108540785): serine/threonine-protein phosphatase 2B catalytic subunit gamma isoform isoform X1 [K04348; EC 3.1.3.16]
- 108542795: serine/threonine-protein phosphatase 2B catalytic subunit alpha isoform [K04348; EC 3.1.3.16]
- RASGRP1 (108526992): RAS guanyl-releasing protein 1 isoform X1 [K04350]
- EGF (108541026): pro-epidermal growth factor isoform X1 [K04357]
- EGFR (108522039): epidermal growth factor receptor isoform X1 [K04361; EC 2.7.10.1]
- RAF1 (108517986): RAF proto-oncogene serine/threonine-protein kinase isoform X1 [K04366; EC 2.7.11.1]
- MAP2K1 (108514672): dual specificity mitogen-activated protein kinase kinase 1 [K04368; EC 2.7.12.2]
- MAP2K2 (108512087): dual specificity mitogen-activated protein kinase kinase 2 [K04369; EC 2.7.12.2]
- MAPK3 (108523695): mitogen-activated protein kinase 3 isoform X1 [K04371; EC 2.7.11.24]
- MAPK1 (108536070): mitogen-activated protein kinase 1 [K04371; EC 2.7.11.24]
- FOS (108534930): proto-oncogene c-Fos [K04379]
- MAP3K3 (108536280): mitogen-activated protein kinase kinase kinase 3 isoform X1 [K04421; EC 2.7.11.25]
- MAP2K3 (108521513): dual specificity mitogen-activated protein kinase kinase 3 isoform X1 [K04432; EC 2.7.12.2]
- MAP2K6 (108523215): dual specificity mitogen-activated protein kinase kinase 6 isoform X1 [K04433; EC 2.7.12.2]
- MAPK14 (108528326): mitogen-activated protein kinase 14 isoform X1 [K04441; EC 2.7.11.24]
- MAPK13 (108528327): mitogen-activated protein kinase 13 [K04441; EC 2.7.11.24]
- MAPK12 (108539403): mitogen-activated protein kinase 12 isoform X1 [K04441; EC 2.7.11.24]
- MAPK11 (108539422): mitogen-activated protein kinase 11 [K04441; EC 2.7.11.24]
- NFATC1 (108525049): nuclear factor of activated T-cells, cytoplasmic 1 isoform X1 [K04446]
- 108523026: LOW QUALITY PROTEIN: tyrosine-protein kinase JAK2-like [K04447; EC 2.7.10.2]
- JUN (108532921): transcription factor AP-1 [K04448]
- AKT3 (108512498): RAC-gamma serine/threonine-protein kinase [K04456; EC 2.7.11.1]
- AKT1 (108521880): LOW QUALITY PROTEIN: RAC-alpha serine/threonine-protein kinase [K04456; EC 2.7.11.1]
- AKT2 (108539069): RAC-beta serine/threonine-protein kinase isoform X1 [K04456; EC 2.7.11.1]
- CHUK (108535077): inhibitor of nuclear factor kappa-B kinase subunit alpha isoform X1 [K04467; EC 2.7.11.10]
- IFNG (108532274): LOW QUALITY PROTEIN: interferon gamma [K04687]
- RPS6KB2 (108518621): ribosomal protein S6 kinase beta-2 isoform X1 [K04688; EC 2.7.11.1]
- RPS6KB1 (108533071): LOW QUALITY PROTEIN: ribosomal protein S6 kinase beta-1 [K04688; EC 2.7.11.1]
- STAT3 (108518318): LOW QUALITY PROTEIN: signal transducer and activator of transcription 3 [K04692]
- MYD88 (108512239): myeloid differentiation primary response protein MyD88 isoform X1 [K04729]
- NFKBIA (108519636): NF-kappa-B inhibitor alpha [K04734]
- RELA (108543519): transcription factor p65 [K04735]
- ALK (108532772): ALK tyrosine kinase receptor [K05119; EC 2.7.10.1]
- IFNGR1 (108522967): interferon gamma receptor 1 [K05132]
- IFNGR2 (108536857): interferon gamma receptor 2 [K05133]
- TIRAP (108542317): toll/interleukin-1 receptor domain-containing adapter protein isoform X1 [K05403]
- TICAM2 (108540015): TIR domain-containing adapter molecule 2 [K05409]
- PTPN6 (108542024): tyrosine-protein phosphatase non-receptor type 6 isoform X1 [K05697; EC 3.1.3.48]
- TICAM1 (108512106): LOW QUALITY PROTEIN: TIR domain-containing adapter molecule 1 [K05842]
- LCK (108518588): tyrosine-protein kinase Lck isoform X1 [K05856; EC 2.7.10.2]
- NFKBIE (108533445): LOW QUALITY PROTEIN: NF-kappa-B inhibitor epsilon [K05872]
- PPP3R2 (108537161): calcineurin subunit B type 2 [K06268]
- CD3D (108536385): T-cell surface glycoprotein CD3 delta chain [K06450]
- CD3E (108536387): T-cell surface glycoprotein CD3 epsilon chain [K06451]
- CD3G (108536388): T-cell surface glycoprotein CD3 gamma chain [K06452]
- CD247 (108526744): T-cell surface glycoprotein CD3 zeta chain isoform X1 [K06453]
- CD4 (108542050): T-cell surface glycoprotein CD4 isoform X1 [K06454]
- CD28 (108537220): T-cell-specific surface glycoprotein CD28 isoform X1 [K06470]
- PDCD1 (108522055): programmed cell death protein 1 isoform X1 [K06744]
- CD274 (108533064): programmed cell death 1 ligand 1 [K06745]
- MTOR (108539366): serine/threonine-protein kinase mTOR isoform X1 [K07203; EC 2.7.11.1]
- IKBKB (108540719): inhibitor of nuclear factor kappa-B kinase subunit beta isoform X1 [K07209; EC 2.7.11.10]
- IKBKG (108518784): NF-kappa-B essential modulator [K07210]
- PTPN11 (108540455): LOW QUALITY PROTEIN: tyrosine-protein phosphatase non-receptor type 11 [K07293; EC 3.1.3.48]
- ZAP70 (108529480): tyrosine-protein kinase ZAP-70 [K07360; EC 2.7.10.2]
- LAT (108523693): linker for activation of T-cells family member 1 isoform X1 [K07362]
- KRAS (108523748): GTPase KRas isoform X1 [K07827]
- NRAS (108528122): GTPase NRas [K07828]
- HIF1A (108544440): LOW QUALITY PROTEIN: hypoxia-inducible factor 1-alpha [K08268]
- BATF3 (108515248): basic leucine zipper transcriptional factor ATF-like 3 isoform X1 [K09034]
- BATF (108534932): basic leucine zipper transcriptional factor ATF-like [K09034]
- BATF2 (108543079): basic leucine zipper transcriptional factor ATF-like 2 isoform X1 [K09034]
- TLR2 (108529041): toll-like receptor 2 [K10159]
- TLR4 (108530054): toll-like receptor 4 isoform X1 [K10160]
- TLR9 (108522342): toll-like receptor 9 isoform X1 [K10161]
- JAK1 (108532886): tyrosine-protein kinase JAK1 isoform X1 [K11217; EC 2.7.10.2]
- STAT1 (108527866): signal transducer and activator of transcription 1-alpha/beta [K11220]
- EML4 (108513214): echinoderm microtubule-associated protein-like 4 [K15420]
- NFATC2 (108539466): nuclear factor of activated T-cells, cytoplasmic 2 isoform X1 [K17332]
- NFATC3 (108515354): nuclear factor of activated T-cells, cytoplasmic 3 [K17333]
- PRKCQ (108529909): protein kinase C theta type [K18052; EC 2.7.11.13]
